Tricarboxylic acid cycle in Roseivirga echinicomitans

Class: Carbohydrate metabolism. Proteins placed by automatic annotation (unreviewed entries).

Sub-pathway: (S)-malate from fumarate
Step 1 of 1: fumarate hydratase (EC 4.2.1.2). Genes: fumC (AWN68_02220, A0A150XY51)
  (S)-malate = fumarate + H2O [RHEA:12460]

Sub-pathway: isocitrate from oxaloacetate
Step 1 of 2: citrate synthase (unknown stereospecificity) (EC 2.3.3.16); citrate (Si)-synthase (EC 2.3.3.1). Genes: gltA (AWN68_15985, A0A150XUN0)
  oxaloacetate + acetyl-CoA + H2O = citrate + CoA + H(+) [RHEA:16845]
Step 2 of 2: aconitate hydratase (EC 4.2.1.3). Genes: AWN68_09585 (A0A150X2I6)
  citrate = D-threo-isocitrate [RHEA:10336]

Sub-pathway: succinate from succinyl-CoA (ligase route)
Step 1 of 1: succinate--CoA ligase (ADP-forming) (EC 6.2.1.5); succinate--CoA ligase (GDP-forming) (EC 6.2.1.4). Genes: sucD (AWN68_11305, A0A150X0V5), sucC (AWN68_13915, A0A150XW69)
  succinate + ATP + CoA = succinyl-CoA + ADP + phosphate [RHEA:17661]
  GTP + succinate + CoA = succinyl-CoA + GDP + phosphate [RHEA:22120]
